Organism: Endocarpon pusillum. Proteins placed by automatic annotation (unreviewed entries).

Sub-pathway: D-xylulose 5-phosphate from L-arabinose (fungal route)
Step 4 of 5: D-xylulose reductase (EC 1.1.1.9). Genes: GJ744_008100 (A0A8H7ALZ3)
  xylitol + NAD(+) = D-xylulose + NADH + H(+) [RHEA:20433]
Step 4 of 5: D-xylulose reductase (EC 1.1.1.9); L-arabinitol 4-dehydrogenase (EC 1.1.1.12). Genes: ARD1_1 (GJ744_007355, A0A8H7E462)
  xylitol + NAD(+) = D-xylulose + NADH + H(+) [RHEA:20433]
  L-arabinitol + NAD(+) = L-xylulose + NADH + H(+) [RHEA:16381]

Pathway: L-arabinose degradation via L-arabinitol (carbohydrate degradation) in Endocarpon pusillum.
